Valine, leucine and isoleucine degradation in Listeria weihenstephanensis FSL R9 0317
Subsystem of EMBL GEMs Listeria weihenstephanensis FSL R9 0317, a genome-scale metabolic model of Listeria weihenstephanensis FSL R9 0317. It holds 4 reactions and 4 genes.
The model file names no subsystems; reactions are grouped by the subsystem or pathway that their identifiers have in BiGG, VMH, KEGG or MetaCyc, so a group may be only a fragment of its pathway.

1. 3-hydroxyacyl-CoA dehydratase (3-hydroxyisobutyryl-CoA) (mitochondria) (ECOAH12), EC 4.2.1.17
   H2O + 2-Methylprop-2-enoyl-CoA => (S)-3-Hydroxyisobutyryl-CoA  (cytosol)

2. 2-oxoisovalerate dehydrogenase (acylating; 4-methyl-2-oxopentaoate) (OIVD1r), EC 1.2.1.25
   4-Methyl-2-oxopentanoate + CoA + NAD+ => CO2 + NADH + Isovaleryl-CoA  (cytosol)
   Genes: WP_036062351.1 and WP_036062353.1 and WP_036062355.1 and WP_036062356.1

3. 2-oxoisovalerate dehydrogenase (acylating; 3-methyl-2-oxobutanoate) (OIVD2), EC 1.2.1.25
   3-Methyl-2-oxobutanoate + CoA + NAD+ => CO2 + NADH + Isobutyryl-CoA  (cytosol)
   Genes: WP_036062351.1 and WP_036062353.1 and WP_036062355.1 and WP_036062356.1

4. 2-oxoisovalerate dehydrogenase (acylating; 3-methyl-2-oxopentanoate) (OIVD3), EC 1.2.1.25
   (S)-3-Methyl-2-oxopentanoate + CoA + NAD+ => CO2 + NADH + 2-Methylbutanoyl-CoA  (cytosol)
   Genes: WP_036062351.1 and WP_036062353.1 and WP_036062355.1 and WP_036062356.1

Genes: WP_036062351.1, WP_036062353.1, WP_036062355.1, WP_036062356.1